ammonia assimilation cycle II

Organism: Prunus avium
Source: SweetcherryCyc enzyme list, placed on PMN pathways by enzyme name (computationally predicted pathway/genome database)

Identifier: PWY-6964
Synonyms: GS/GOGAT pathway
Pathway class: Ammonia Assimilation
Part of: superpathway of ammonia assimilation (plants)
Evidence in the reference record: computational

Summary (from the reference record of this pathway):
The primary nitrogen assimilation routes in photosynthetic eukaryotes and prokaryotes are nitrogen fixation, nitrate assimilation, and ammonia assimilation. Ammonia is liberated by photorespiration, protein and amino acid metabolism, and the breakdown of nitrogen transport compounds. The rate of ammonia generation during photorespiration is about 10 times the rate of nitrate assimilation. The ammonia released from photorespiration is immediately re-assimilated via the ammonia assimilation cycle. The net result of this cycle is the conversion of one molecule of ammonia to one molecule of glutamate at the expense of one ATP molecule. The pathway includes two steps catalyzed by glutamine synthetase (GS) and glutamate synthase (also known as glutamine oxoglutarate aminotansferase or GOGAT), and thus is often referred to as the GS/GOGAT pathway. Two types of GOGAT are known in photosynthetic organisms - NADH-dependent, and ferredoxin-dependent. NADH-GOGAT is found in the nucleus of vascular plants, fungi, and diatoms (see ammonia assimilation cycle I). The ferredoxin-dependent enzyme is only found in Cyanobacteria and photosynthetic eukaryotes (this pathway). An NADPH-dependent version of GOGAT is found in non-photosynthetic bacteria and archaea (see ammonia assimilation cycle III).

Reactions in order:
1. ammonium + L-glutamate + ATP => H+ + L-glutamine + ADP + phosphate (EC 6.3.1.2; GLUTAMINESYN-RXN)
   enzyme: glutamine synthetase, encoded by PAV_SC0000064.1_G100.1.MK, PAV_SC0000103.1_G940.1.MK, PAV_SC0001073.1_G310.1.MK, PAV_SC0000184.1_G170.1.MK, PAV_SC0002055.1_G340.1.MK, PAV_SC0000410.1_G470.1.MK, PAV_CO4066881.1_G010.1.BR
2. 2-oxoglutarate + L-glutamine + 2 reduced ferredoxin [iron-sulfur] cluster + 2 H+ => 2 L-glutamate + 2 oxidized ferredoxin [iron-sulfur] cluster (EC 1.4.7.1; GLUTAMATE-SYNTHASE-FERREDOXIN-RXN)
   enzyme: glutamate dehydrogenase (ferredoxin), encoded by PAV_SC0000608.1_G020.1.MK

Genes (8): PAV_SC0000064.1_G100.1.MK, PAV_SC0000103.1_G940.1.MK, PAV_SC0001073.1_G310.1.MK, GS2, PAV_SC0002055.1_G340.1.MK, PAV_SC0000410.1_G470.1.MK, PAV_CO4066881.1_G010.1.BR, PAV_SC0000608.1_G020.1.MK
